L-tryptophan biosynthesis in Shinella kummerowiae

Class: Amino-acid biosynthesis. Proteins placed by automatic annotation (unreviewed entries).

Sub-pathway: L-tryptophan from chorismate
Step 1 of 5: anthranilate synthase (EC 4.1.3.27). Genes: GR138_03780 (A0A6N8SAH8)
  chorismate + L-glutamine = anthranilate + pyruvate + L-glutamate + H(+) [RHEA:21732]
Step 2 of 5: anthranilate phosphoribosyltransferase (EC 2.4.2.18). Genes: trpD (GR138_11560, A0A6N8SAX7)
  N-(5-phospho-beta-D-ribosyl)anthranilate + diphosphate = 5-phospho-alpha-D-ribose 1-diphosphate + anthranilate [RHEA:11768]
Step 3 of 5: phosphoribosylanthranilate isomerase (EC 5.3.1.24). Genes: trpF (GR138_22010, A0A6N8SFN9)
  N-(5-phospho-beta-D-ribosyl)anthranilate = 1-(2-carboxyphenylamino)-1-deoxy-D-ribulose 5-phosphate [RHEA:21540]
Step 4 of 5: indole-3-glycerol-phosphate synthase (EC 4.1.1.48). Genes: trpC (GR138_11555, A0A6N8SGF0)
  1-(2-carboxyphenylamino)-1-deoxy-D-ribulose 5-phosphate + H(+) = (1S,2R)-1-C-(indol-3-yl)glycerol 3-phosphate + CO2 + H2O [RHEA:23476]
Step 5 of 5: tryptophan synthase (EC 4.2.1.20). Genes: trpA (GR138_22020, A0A6N8SH80), trpB (GR138_28580, A0A6N8SK41), trpB (GR138_22015, A0A6N8SKN3)
  (1S,2R)-1-C-(indol-3-yl)glycerol 3-phosphate + L-serine = D-glyceraldehyde 3-phosphate + L-tryptophan + H2O [RHEA:10532]
